Organism: Homo sapiens

Predicted complexes listed under this subunit:
- PDE8A, [this subunit] [hu.MAP, hu.MAP2]

Subunit: NR1H3